Organism: Hahella chejuensis KCTC 2396. Proteins placed by automatic annotation (unreviewed entries).

Sub-pathway: NAD(+) from deamido-NAD(+) (L-Gln route)
Step 1 of 1: NAD(+) synthase (glutamine-hydrolyzing) (EC 6.3.5.1). Genes: nadE (HCH_05923, Q2S9V1)
  deamido-NAD(+) + L-glutamine + ATP + H2O = L-glutamate + AMP + diphosphate + NAD(+) + H(+) [RHEA:24384]

Sub-pathway: iminoaspartate from L-aspartate (oxidase route)
Step 1 of 1: L-aspartate oxidase (EC 1.4.3.16). Genes: nadB (HCH_01789, Q2SL41)
  L-aspartate + O2 = iminosuccinate + H2O2 [RHEA:25876]

Sub-pathway: nicotinate D-ribonucleotide from quinolinate
Step 1 of 1: nicotinate-nucleotide diphosphorylase (carboxylating) (EC 2.4.2.19). Genes: nadC (HCH_01917, Q2SKS2)
  nicotinate beta-D-ribonucleotide + CO2 + diphosphate = quinolinate + 5-phospho-alpha-D-ribose 1-diphosphate + 2 H(+) [RHEA:12733]

Pathway: NAD(+) biosynthesis (cofactor biosynthesis) in Hahella chejuensis KCTC 2396.
